Pathway: Oxidative phosphorylation - Remersonia thermophila
KEGG pathway rthe00190
Organism: Remersonia thermophila (Eukaryotes > Fungi > Ascomycetes > Sordariomycetes)
Derived from the reference map by orthology, which does not show that the pathway is active here.
Class: Metabolism > Energy metabolism

## Reactions
Succinate + Quinone => Fumarate + Hydroquinone. Quinone + Succinate <=> Hydroquinone + Fumarate (R02164, EC 1.3.5.1). Catalysed by succinate dehydrogenase (ubiquinone) flavoprotein subunit: VTJ83DRAFT_468 (98125839); succinate dehydrogenase (ubiquinone) iron-sulfur subunit: VTJ83DRAFT_621 (98127540); succinate dehydrogenase (ubiquinone) cytochrome b560 subunit: VTJ83DRAFT_1860 (98122710); succinate dehydrogenase (ubiquinone) membrane anchor subunit: VTJ83DRAFT_380 (98124862).
Ubiquinone + NADH + H+ => Ubiquinol + NAD+. Ubiquinone + NADH + H+ + 4 H+ <=> Ubiquinol + NAD+ + 4 H+ (R11945, EC 7.1.1.2). Catalysed by NADH dehydrogenase (ubiquinone) Fe-S protein 1: VTJ83DRAFT_6646 (98128024); NADH dehydrogenase (ubiquinone) Fe-S protein 2: VTJ83DRAFT_2418 (98123330); NADH dehydrogenase (ubiquinone) Fe-S protein 3: VTJ83DRAFT_7145 (98128579); NADH dehydrogenase (ubiquinone) Fe-S protein 7: VTJ83DRAFT_7459 (98128927); NADH dehydrogenase (ubiquinone) Fe-S protein 8: VTJ83DRAFT_2820 (98123777); NADH dehydrogenase (ubiquinone) flavoprotein 1: VTJ83DRAFT_5522 (98126776); NADH dehydrogenase (ubiquinone) flavoprotein 2: VTJ83DRAFT_7341 (98128797).
Ubiquinone + Succinate <=> Ubiquinol + Fumarate (R13223, EC 1.3.5.1). Catalysed by succinate dehydrogenase (ubiquinone) flavoprotein subunit: VTJ83DRAFT_468; succinate dehydrogenase (ubiquinone) iron-sulfur subunit: VTJ83DRAFT_621.

## Other genes on the map
VTJ83DRAFT_4528 (98125671): ubiquinol-cytochrome c reductase iron-sulfur subunit [K00411; EC 7.1.1.8]
VTJ83DRAFT_2111 (98122990): ubiquinol-cytochrome c reductase cytochrome c1 subunit [K00413]
VTJ83DRAFT_6265 (98127601): ubiquinol-cytochrome c reductase core subunit 2 [K00415]
VTJ83DRAFT_5559 (98126816): ubiquinol-cytochrome c reductase subunit 6 [K00416]
VTJ83DRAFT_4009 (98125095): ubiquinol-cytochrome c reductase subunit 8 [K00418]
VTJ83DRAFT_246 (98123376): ubiquinol-cytochrome c reductase subunit 9 [K00419]
VTJ83DRAFT_682 (98128217): inorganic pyrophosphatase [K01507; EC 3.6.1.1]
VTJ83DRAFT_6747 (98128136): H+-transporting ATPase [K01535; EC 7.1.2.1]
VTJ83DRAFT_318 (98124173): F-type H+-transporting ATP synthase subunit e [K01549]
VTJ83DRAFT_5963 (98127265): F-type H+-transporting ATPase subunit b [K02127]
VTJ83DRAFT_3179 (98124172): F-type H+-transporting ATPase subunit c [K02128]
VTJ83DRAFT_69 (98128305): F-type H+-transporting ATPase subunit c [K02128]
VTJ83DRAFT_2440 (98123355): F-type H+-transporting ATPase subunit alpha [K02132]
VTJ83DRAFT_6679 (98128060): F-type H+-transporting ATPase subunit beta [K02133; EC 7.1.2.2]
VTJ83DRAFT_1019 (98121776): F-type H+-transporting ATPase subunit delta [K02134]
VTJ83DRAFT_6264 (98127600): F-type H+-transporting ATPase subunit epsilon [K02135]
VTJ83DRAFT_498 (98126172): F-type H+-transporting ATPase subunit gamma [K02136]
VTJ83DRAFT_6642 (98128020): F-type H+-transporting ATPase subunit O [K02137]
VTJ83DRAFT_3896 (98124968): F-type H+-transporting ATPase subunit d [K02138]
VTJ83DRAFT_4159 (98125261): F-type H+-transporting ATPase subunit f [K02139]
VTJ83DRAFT_433 (98125451): F-type H+-transporting ATPase subunit g [K02140]
VTJ83DRAFT_630 (98127640): F-type H+-transporting ATPase subunit h [K02141]
VTJ83DRAFT_1501 (98122312): F-type H+-transporting ATPase subunit j [K02142]
VTJ83DRAFT_2014 (98122882): V-type H+-transporting ATPase subunit H [K02144]
VTJ83DRAFT_1862 (98122712): V-type H+-transporting ATPase subunit A [K02145; EC 7.1.2.2]
VTJ83DRAFT_6340 (98127685): V-type H+-transporting ATPase subunit d [K02146]
VTJ83DRAFT_6597 (98127969): V-type H+-transporting ATPase subunit B [K02147]
VTJ83DRAFT_2093 (98122969): V-type H+-transporting ATPase subunit C [K02148]
VTJ83DRAFT_5021 (98126220): V-type H+-transporting ATPase subunit D [K02149]
VTJ83DRAFT_1702 (98122535): V-type H+-transporting ATPase subunit E [K02150]
VTJ83DRAFT_4738 (98125904): V-type H+-transporting ATPase subunit F [K02151]
VTJ83DRAFT_7566 (98129046): V-type H+-transporting ATPase subunit G [K02152]
VTJ83DRAFT_4904 (98126089): V-type H+-transporting ATPase subunit e [K02153]
VTJ83DRAFT_6312 (98127654): V-type H+-transporting ATPase subunit a [K02154]
VTJ83DRAFT_1790 (98122632): V-type H+-transporting ATPase 16kDa proteolipid subunit [K02155]
VTJ83DRAFT_5636 (98126902): V-type H+-transporting ATPase 16kDa proteolipid subunit [K02155]
VTJ83DRAFT_3248 (98124249): heme o synthase [K02257; EC 2.5.1.141]
VTJ83DRAFT_6732 (98128120): cytochrome c oxidase assembly protein subunit 11 [K02258]
VTJ83DRAFT_5423 (98126666): heme a synthase [K02259; EC 1.17.99.9]
VTJ83DRAFT_2423 (98123336): cytochrome c oxidase assembly protein subunit 17 [K02260]
VTJ83DRAFT_6681 (98128063): cytochrome c oxidase subunit 4 [K02263]
VTJ83DRAFT_5918 (98127215): cytochrome c oxidase subunit 5a [K02264]
VTJ83DRAFT_1398 (98122196): cytochrome c oxidase subunit 5b [K02265]
VTJ83DRAFT_1602 (98122424): cytochrome c oxidase subunit 6a [K02266]
VTJ83DRAFT_6500 (98127863): cytochrome c oxidase subunit 6b [K02267]
VTJ83DRAFT_7551 (98129030): cytochrome c oxidase subunit 7 [K02269]
VTJ83DRAFT_6382 (98127731): cytochrome c oxidase subunit 7c [K02272]
VTJ83DRAFT_4327 (98125448): V-type H+-transporting ATPase 21kDa proteolipid subunit [K03661]
VTJ83DRAFT_4163 (98125266): NADH:quinone reductase (non-electrogenic) [K03885; EC 1.6.5.9]
VTJ83DRAFT_914 (98129254): NADH:quinone reductase (non-electrogenic) [K03885; EC 1.6.5.9]
VTJ83DRAFT_4160 (98125263): NADH dehydrogenase (ubiquinone) Fe-S protein 4 [K03937]
VTJ83DRAFT_5811 (98127097): NADH dehydrogenase (ubiquinone) Fe-S protein 5 [K03938]
VTJ83DRAFT_832 (98129163): NADH dehydrogenase (ubiquinone) Fe-S protein 6 [K03939]
VTJ83DRAFT_3881 (98124952): NADH dehydrogenase (ubiquinone) 1 alpha subcomplex subunit 2 [K03946]
VTJ83DRAFT_4768 (98125937): NADH dehydrogenase (ubiquinone) 1 alpha subcomplex subunit 5 [K03949]
VTJ83DRAFT_2572 (98123501): NADH dehydrogenase (ubiquinone) 1 alpha subcomplex subunit 6 [K03950]
VTJ83DRAFT_1487 (98122295): NADH dehydrogenase (ubiquinone) 1 alpha subcomplex subunit 8 [K03952]
VTJ83DRAFT_2962 (98123934): NADH dehydrogenase (ubiquinone) 1 alpha subcomplex subunit 9 [K03953]
VTJ83DRAFT_2819 (98123775): NADH dehydrogenase (ubiquinone) 1 alpha/beta subcomplex 1, acyl-carrier protein [K03955]
VTJ83DRAFT_2504 (98123426): NADH dehydrogenase (ubiquinone) 1 beta subcomplex subunit 3 [K03959]
VTJ83DRAFT_4072 (98125165): NADH dehydrogenase (ubiquinone) 1 beta subcomplex subunit 7 [K03963]
VTJ83DRAFT_3111 (98124101): NADH dehydrogenase (ubiquinone) 1 beta subcomplex subunit 8 [K03964]
VTJ83DRAFT_3018 (98123997): NADH dehydrogenase (ubiquinone) 1 beta subcomplex subunit 9 [K03965]
VTJ83DRAFT_6543 (98127910): cytochrome c [K08738]
VTJ83DRAFT_2910 (98123877): NADH dehydrogenase (ubiquinone) 1 alpha subcomplex subunit 13 [K11353]

## Modules complete in this genome
NADH dehydrogenase (ubiquinone) Fe-S protein/flavoprotein complex, mitochondria (M00143)
Succinate dehydrogenase (ubiquinone) (M00148)
